One subsystem of Hypericibacter-adhaerens (paromita98/RECONSTRUCTION-OF-GENOME-SCALE-METABOLIC-MODEL), a genome-scale metabolic model of Hypericibacter adhaerens: 14 reactions and 26 genes.

1. 4-hydroxybenzaldehyde:NAD+ oxidoreductase, EC 1.2.1.28
   H2O + NAD + p-Hydroxybenzaldehyde <=> 2 H+ + NADH + 4-Hydroxybenzoate  (cytosol)
   Genes: NZ_CP042582_1_1089426_1090826 or NZ_CP042582_1_1991509_1992978 or NZ_CP042582_1_2425901_2427379 or NZ_CP042582_1_2951459_2949939 or NZ_CP042582_1_2965602_2967047 or NZ_CP042582_1_3361467_3360052 or NZ_CP042582_1_4032008_4030560 or NZ_CP042582_1_4076537_4075089 or NZ_CP042582_1_5062158_5063603 or NZ_CP042582_1_5355824_5357293 or NZ_CP042582_1_714560_713142 or NZ_CP042582_1_716219_714801

2. Aromatic alcohol:NAD+ oxidoreductase, EC 1.1.1.90
   NAD + Phenylcarbinol <=> H+ + NADH + Benzaldehyde  (cytosol)

3. Benzaldehyde:NAD+ oxidoreductase, EC 1.2.1.29
   H2O + NAD + Benzaldehyde <=> 2 H+ + NADH + Benzoate  (cytosol)
   Genes: NZ_CP042582_1_1089414_1090832 or NZ_CP042582_1_1991509_1992978 or NZ_CP042582_1_2425892_2427355 or NZ_CP042582_1_2951513_2950020 or NZ_CP042582_1_2965782_2967065 or NZ_CP042582_1_3060313_3058838 or NZ_CP042582_1_3361461_3360064 or NZ_CP042582_1_4032008_4030560 or NZ_CP042582_1_4076537_4075089 or NZ_CP042582_1_4664084_4662636 or NZ_CP042582_1_5062143_5063585 or NZ_CP042582_1_5118414_5119880 or NZ_CP042582_1_5321976_5320555 or NZ_CP042582_1_5355824_5357293 or NZ_CP042582_1_714596_713151 or NZ_CP042582_1_716219_714801 or NZ_CP042582_1_722173_720722

4. cyclohexanol:NAD+ oxidoreductase, EC 1.1.1.90
   H+ + NADH + Cyclohexanone <=> NAD + Hexalin  (cytosol)

5. Phenylethylalcohol:NAD+ oxidoreductase, EC 1.1.1.1
   NAD + 2-phenylethanol <=> H+ + NADH + alpha-Tolualdehyde  (cytosol)
   Genes: NZ_CP042582_1_1403109_1404215

6. 4-Hydroxyphenylethanol:NAD+ oxidoreductase, EC 1.1.1.1
   NAD + Tyrosol <=> H+ + NADH + 4-Hydroxyphenylacetaldehyde  (cytosol)
   Genes: NZ_CP042582_1_1403109_1404215

7. p-Cumic alcohol:NAD+ oxidoreductase, EC 1.1.1.90
   NAD + p-Cumic alcohol <=> H+ + NADH + Cuminaldehyde  (cytosol)

8. 4-Methylbenzyl alcohol:NAD+ oxidoreductase, EC 1.1.1.90
   NAD + 4-Tolylcarbinol <=> H+ + NADH + p-Tolualdehyde  (cytosol)

9. p-Methylbenzaldehyde:NADP+ oxidoreductase, EC 1.2.1.28
   H2O + NADP + p-Tolualdehyde <=> 2 H+ + NADPH + Toluate  (cytosol)
   Genes: NZ_CP042582_1_1089426_1090826 or NZ_CP042582_1_1793928_1795355 or NZ_CP042582_1_1991509_1992978 or NZ_CP042582_1_2425901_2427379 or NZ_CP042582_1_2951459_2949939 or NZ_CP042582_1_2965602_2967047 or NZ_CP042582_1_4032008_4030560 or NZ_CP042582_1_5062158_5063603 or NZ_CP042582_1_5321976_5320555 or NZ_CP042582_1_722173_720722

10. Benzyl alcohol dehydrogenase, EC 1.1.1.90
   NAD + 3-methylbenzylalcohol <=> H+ + NADH + m-Tolualdehyde  (cytosol)

11. rxn03935, EC 1.2.1.28
   H2O + NADP + m-Tolualdehyde <=> 2 H+ + NADPH + m-toluate  (cytosol)
   Genes: NZ_CP042582_1_1089426_1090826 or NZ_CP042582_1_1793928_1795355 or NZ_CP042582_1_1991509_1992978 or NZ_CP042582_1_2425901_2427379 or NZ_CP042582_1_2951459_2949939 or NZ_CP042582_1_2965602_2967047 or NZ_CP042582_1_4032008_4030560 or NZ_CP042582_1_5062158_5063603 or NZ_CP042582_1_5321976_5320555 or NZ_CP042582_1_722173_720722

12. rxn03650, EC 1.1.1.90
   NAD + 2-Methylbenzyl alcohol <=> H+ + NADH + o-Tolualdehyde  (cytosol)

13. rxn03934, EC 1.2.1.28
   H2O + NADP + o-Tolualdehyde <=> 2 H+ + NADPH + o-Toluate  (cytosol)
   Genes: NZ_CP042582_1_1089426_1090826 or NZ_CP042582_1_1793928_1795355 or NZ_CP042582_1_1991509_1992978 or NZ_CP042582_1_2425901_2427379 or NZ_CP042582_1_2951459_2949939 or NZ_CP042582_1_2965602_2967047 or NZ_CP042582_1_4032008_4030560 or NZ_CP042582_1_5062158_5063603 or NZ_CP042582_1_5321976_5320555 or NZ_CP042582_1_722173_720722

14. 3-hydroxybenzaldehyde:NAD+ oxidoreductase, EC 1.2.1.28
   H2O + NAD + 3-Hydroxybenzaldehyde <=> 2 H+ + NADH + 3-Hydroxybenzoate  (cytosol)
   Genes: NZ_CP042582_1_1089426_1090826 or NZ_CP042582_1_1991509_1992978 or NZ_CP042582_1_2425901_2427379 or NZ_CP042582_1_2951459_2949939 or NZ_CP042582_1_2965602_2967047 or NZ_CP042582_1_3361467_3360052 or NZ_CP042582_1_4032008_4030560 or NZ_CP042582_1_4076537_4075089 or NZ_CP042582_1_5062158_5063603 or NZ_CP042582_1_5355824_5357293 or NZ_CP042582_1_714560_713142 or NZ_CP042582_1_716219_714801

Genes: NZ_CP042582_1_1089426_1090826, NZ_CP042582_1_1991509_1992978, NZ_CP042582_1_2425901_2427379, NZ_CP042582_1_2951459_2949939, NZ_CP042582_1_2965602_2967047, NZ_CP042582_1_3361467_3360052, NZ_CP042582_1_4032008_4030560, NZ_CP042582_1_4076537_4075089, NZ_CP042582_1_5062158_5063603, NZ_CP042582_1_5355824_5357293, NZ_CP042582_1_714560_713142, NZ_CP042582_1_716219_714801, NZ_CP042582_1_1089414_1090832, NZ_CP042582_1_2425892_2427355, NZ_CP042582_1_2951513_2950020, NZ_CP042582_1_2965782_2967065, NZ_CP042582_1_3060313_3058838, NZ_CP042582_1_3361461_3360064, NZ_CP042582_1_4664084_4662636, NZ_CP042582_1_5062143_5063585, NZ_CP042582_1_5118414_5119880, NZ_CP042582_1_5321976_5320555, NZ_CP042582_1_714596_713151, NZ_CP042582_1_722173_720722, NZ_CP042582_1_1403109_1404215, NZ_CP042582_1_1793928_1795355

Subsystem: 3-chlorotoluene degradation II